Pathway: Pertussis - Advenella kashmirensis
KEGG pathway aka05133
Organism: Advenella kashmirensis (Prokaryotes > Bacteria > Betaproteobacteria > Advenella)
The steps and any description are KEGG's general ones. This genome's genes are matched to them by orthology.
Class: Human Diseases > Infectious disease: bacterial

## Interactions and regulation (reference wiring, genes placed by orthology)
Key: -> activation, -| inhibition, => induced expression, =| repressed expression, --- binding, -+- dissociation, ..> indirect effect, -/- lost interaction, ... state change.
TKWG_07925 [fimA] is linked to Heparin (relation type not given)
TKWG_21480 [fhaB] is linked to Glycolipid (relation type not given)

## Genes
TKWG_07925: fimbrial protein [K07345]
TKWG_07910: fimbrial biogenesis outer membrane usher protein [K07347]
TKWG_21480: hemagglutinin-related protein [K15125]
